Organism: Desulfurobacterium atlanticum. Proteins placed by automatic annotation (unreviewed entries).

Member: pyruvate, water dikinase (EC 2.7.9.2). Genes: SAMN06265340_1022 (A0A238XZB0)
  pyruvate + ATP + H2O = phosphoenolpyruvate + AMP + phosphate + 2 H(+) [RHEA:11364]
Member: glucose-6-phosphate isomerase (EC 5.3.1.9). Genes: pgi (SAMN06265340_10723, A0A238Z8C1)
  alpha-D-glucose 6-phosphate = beta-D-fructose 6-phosphate [RHEA:11816]
Member: triose-phosphate isomerase (EC 5.3.1.1). Genes: tpiA (SAMN06265340_1068, A0A238Z2K9)
  D-glyceraldehyde 3-phosphate = dihydroxyacetone phosphate [RHEA:18585]

Pathway: gluconeogenesis (carbohydrate biosynthesis) in Desulfurobacterium atlanticum.
